One subsystem of Gut microbiome atlas model msp_0394, a genome-scale metabolic model of unclassified Parabacteroides (metagenomic species pangenome msp_0394): 18 reactions.
The model file names no subsystems; reactions are grouped by the subsystem or pathway that their identifiers have in BiGG, VMH, KEGG or MetaCyc, so a group may be only a fragment of its pathway.

1. serine O-acetyltransferase, EC 2.3.1.30
   Acetyl-CoA + L-Serine -> CoA + O-Acetyl-L-serine  (cytosol)

2. O3-Acetyl-L-serine acetate-lyase (adding hydrogen sulfide), EC 2.5.1.47, 2.5.1.65, 4.2.99.8
   H2S + O-Acetyl-L-serine -> Acetate + H+ + L-Cysteine  (cytosol)

3. L-Cysteine L-homocysteine-lyase (deaminating), EC 4.1.99.1, 4.4.1.1, 4.4.1.8
   H2O + L-Cysteine -> NH3 + Pyruvate + H2S  (cytosol)

4. L-Cystine Lysteine-lyase (deaminating), EC 4.4.1.1, 4.4.1.8
   H2O + L-Cystine <-> NH3 + Pyruvate + Thiocysteine  (cytosol)

5. O-Acetyl-L-homoserine acetate-lyase (adding methanethiol), EC 2.5.1.49, 4.2.99.8, 4.2.99.10
   H2S + O-Acetyl-L-homoserine -> Acetate + H+ + Homocysteine  (cytosol)

6. S-Adenosyl-L-homocysteine hydrolase, EC 3.3.1.1
   Adenosine + Homocysteine -> H2O + S-Adenosyl-homocysteine  (cytosol)

7. S-Adenosyl-L-homocysteine homocysteinylribohydrolase, EC 3.2.2.9
   H2O + S-Adenosyl-homocysteine <-> Adenine + S-Ribosylhomocysteine  (cytosol)

8. 5-Methyltetrahydrofolate:L-homocysteine S-methyltransferase, EC 2.1.1.13, 2.1.1.14
   5-Methyltetrahydrofolate + Homocysteine -> L-Methionine + Tetrahydrofolate  (cytosol)

9. ATP:L-methione S-adenosyltransferase, EC 2.5.1.6
   H2O + ATP + L-Methionine <-> Phosphate + PPi + S-Adenosyl-L-methionine  (cytosol)

10. S-Adenosyl-L-methionine:DNA (cytosine-5-)-methyltransferase, EC 2.1.1.37
   S-Adenosyl-L-methionine + DNA cytosine -> S-Adenosyl-homocysteine + H+ + DNA 5-methylcytosine  (cytosol)

11. 2-keto-4-methylthiobutyrate transamination, EC 2.6.1.5, 2.6.1.57
   L-Glutamate + 4-methylthio 2-oxobutyrate <-> 2-Oxoglutarate + L-Methionine  (cytosol)

12. L-Cysteine:2-oxoglutarate aminotransferase, EC 2.6.1.3, 2.6.1.1
   2-Oxoglutarate + L-Cysteine <-> L-Glutamate + Mercaptopyruvate  (cytosol)

13. L-Cysteate:2-oxoglutarate aminotransferase, EC 2.6.1.1
   2-Oxoglutarate + L-Cysteate <-> L-Glutamate + 3-Sulfopyruvate  (cytosol)

14. 3-Sulfino-L-alanine:2-oxoglutarate aminotransferase, EC 2.6.1.1
   L-Glutamate + 3-Sulfinopyruvate -> 2-Oxoglutarate + 3-Sulfinoalanine  (cytosol)

15. L-Serine hydro-lyase (deaminating), EC 4.3.1.17
   L-Serine <-> H2O + Dehydroalanine  (cytosol)

16. Acetyl-CoA:L-homoserine O-acetyltransferase, EC 2.3.1.31
   Acetyl-CoA + L-Homoserine -> CoA + O-Acetyl-L-homoserine  (cytosol)

17. O-Acetyl-L-homoserine acetate-lyase (adding methanethiol), EC 2.5.1.49
   H2S2O3 + O-Acetyl-L-homoserine + trdrd -> Acetate + Sulfite + Homocysteine + trdox  (cytosol)

18. Succinyl-CoA:L-homoserine O-succinyltransferase, EC 2.3.1.46
   Succinyl-CoA + L-Homoserine -> CoA + O-Succinyl-L-homoserine  (cytosol)

Subsystem: Cysteine and methionine metabolism